Organism: Ciona savignyi. Proteins placed by automatic annotation (unreviewed entries).

Sub-pathway: (R)-mevalonate from acetyl-CoA
Step 2 of 3: hydroxymethylglutaryl-CoA synthase (EC 2.3.3.10). Genes: ENSCSAVG00000010787.1 (H2ZLA5)
  acetoacetyl-CoA + acetyl-CoA + H2O = (3S)-3-hydroxy-3-methylglutaryl-CoA + CoA + H(+) [RHEA:10188]
Step 3 of 3: hydroxymethylglutaryl-CoA reductase (NADPH) (EC 1.1.1.34). Genes: ENSCSAVG00000009165.1 (H2ZDD6)
  (R)-mevalonate + 2 NADP(+) + CoA = (3S)-3-hydroxy-3-methylglutaryl-CoA + 2 NADPH + 2 H(+) [RHEA:15989]

Pathway: (R)-mevalonate biosynthesis (metabolic intermediate biosynthesis) in Ciona savignyi.
